Pathway: Galactose metabolism - Abyssibius alkaniclasticus
KEGG pathway aalk00052
Organism: Abyssibius alkaniclasticus (Prokaryotes > Bacteria > Alphaproteobacteria > Abyssibius)
Genes are placed on KEGG's reference pathway by orthology. The organism may not use every step.
Only part of this genome's gene assignments is listed here.
Class: Metabolism > Carbohydrate metabolism

## Galactose degradation, Leloir pathway, galactose => alpha-D-glucose-1P (module M00632, partly present)
1. D-Galactose <=> alpha-D-Galactose (R10619, EC 5.1.3.3). Catalysed by aldose 1-epimerase: LGT41_0005670.
2. alpha-D-Galactose => alpha-D-Galactose 1-phosphate. Reaction R01092.
3. alpha-D-Galactose 1-phosphate + UDP-glucose <=> UDP-alpha-D-galactose + D-Glucose 1-phosphate. Reaction R00955.
4. UDP-alpha-D-galactose <=> UDP-glucose. UDP-glucose <=> UDP-alpha-D-galactose (R00291, EC 5.1.3.2). Catalysed by UDP-glucose 4-epimerase: galE (LGT41_0013870).

## Further reactions
- D-Galactonate => 2-Dehydro-3-deoxy-D-galactonate. D-Galactonate <=> 2-Dehydro-3-deoxy-D-galactonate + H2O (R03033, EC 4.2.1.6). Catalysed by galactonate dehydratase: dgoD (LGT41_0010710).
- alpha-D-Galactosyl-(1->3)-1D-myo-inositol <=> D-Galactose + myo-Inositol. alpha-D-Galactosyl-(1->3)-1D-myo-inositol + H2O <=> myo-Inositol + D-Galactose (R01194, EC 3.2.1.22). Catalysed by alpha-galactosidase: LGT41_0011045.
- Raffinose => Sucrose. Raffinose + H2O <=> D-Galactose + Sucrose (R01103, EC 3.2.1.22). Catalysed by alpha-galactosidase: LGT41_0011045.
- Sucrose => D-Glucose + D-Fructose. Sucrose + H2O <=> D-Fructose + D-Glucose (R00801, EC 3.2.1.20). Catalysed by alpha-glucosidase: LGT41_0015495.
- Melibiose => D-Galactose + D-Glucose. Melibiose + H2O <=> D-Galactose + D-Glucose (R01101, EC 3.2.1.22). Catalysed by alpha-galactosidase: LGT41_0011045.
- Stachyose => D-Galactose + Raffinose. Stachyose + H2O <=> Raffinose + D-Galactose (R03634, EC 3.2.1.22). Catalysed by alpha-galactosidase: LGT41_0011045.
- D-Gal alpha 1->6D-Gal alpha 1->6D-Glucose => Melibiose + D-Galactose. D-Gal alpha 1->6D-Gal alpha 1->6D-Glucose + H2O <=> D-Galactose + Melibiose (R05549, EC 3.2.1.22). Catalysed by alpha-galactosidase: LGT41_0011045.
- D-Glucose 1-phosphate <=> alpha-D-Glucose 6-phosphate (R00959, EC 5.4.2.2). Catalysed by phosphomannomutase / phosphoglucomutase: LGT41_0015380.
- 3-beta-D-Galactosyl-sn-glycerol <=> Glycerol + D-Galactose. 3-beta-D-Galactosyl-sn-glycerol + H2O <=> D-Galactose + Glycerol (R01104, EC 3.2.1.22). Catalysed by alpha-galactosidase: LGT41_0011045.
- Epimelibiose <=> D-Mannose + D-Galactose. Epimelibiose + H2O <=> D-Mannose + D-Galactose (R01329, EC 3.2.1.22). Catalysed by alpha-galactosidase: LGT41_0011045.
- Melibiitol <=> D-Sorbitol + D-Galactose. Melibiitol + H2O <=> D-Sorbitol + D-Galactose (R02926, EC 3.2.1.22). Catalysed by alpha-galactosidase: LGT41_0011045.

## Modules complete in this genome
- Galactonate degradation, De Ley-Doudoroff pathway, galactonate => glycerate-3P (M00552)
